EMBL GEMs Chryseobacterium soli DSM 19298: Pentose phosphate pathway
Organism: Chryseobacterium soli DSM 19298
11 reactions and 12 genes.
The model file names no subsystems; reactions are grouped by the subsystem or pathway that their identifiers have in BiGG, VMH, KEGG or MetaCyc, so a group may be only a fragment of its pathway.

reaction | equation | compartment | EC | gene rule | PMID
EDA: 2-dehydro-3-deoxy-phosphogluconate aldolase | 2-Dehydro-3-deoxy-D-gluconate 6-phosphate => Glyceraldehyde 3-phosphate + Pyruvate | cytosol | 4.1.2.55 | WP_034712264.1 | -
TALA: Transaldolase | Glyceraldehyde 3-phosphate + Sedoheptulose 7-phosphate <=> D-Erythrose 4-phosphate + D-Fructose 6-phosphate | cytosol | 2.2.1.2 | WP_034711558.1 | -
FBA3: Sedoheptulose 1,7-bisphosphate D-glyceraldehyde-3-phosphate-lyase | Sedoheptulose 1,7-bisphosphate <=> Dihydroxyacetone phosphate + D-Erythrose 4-phosphate | cytosol | 4.1.2.13 | WP_034708886.1 | -
TKT2: Transketolase | D-Erythrose 4-phosphate + D-Xylulose 5-phosphate <=> D-Fructose 6-phosphate + Glyceraldehyde 3-phosphate | cytosol | 2.2.1.1 | WP_034710484.1 and WP_034710485.1 | -
TKT1: Transketolase | Alpha-D-Ribose 5-phosphate + D-Xylulose 5-phosphate <=> Glyceraldehyde 3-phosphate + Sedoheptulose 7-phosphate | cytosol | 2.2.1.1 | WP_034710484.1 and WP_034710485.1 | -
PFK_3: Phosphofructokinase (s7p) | ATP + Sedoheptulose 7-phosphate => ADP + H+ + Sedoheptulose 1,7-bisphosphate | cytosol | 2.7.1.11 | WP_034715080.1 | -
G6PDH2r: Glucose 6-phosphate dehydrogenase | D-Glucose 6-phosphate + Nicotinamide adenine dinucleotide phosphate <=> 6-phospho-D-glucono-1,5-lactone + H+ + Nicotinamide adenine dinucleotide phosphate - reduced | cytosol | 1.1.1.49 | WP_034711637.1 | -
PGL: 6-phosphogluconolactonase | 6-phospho-D-glucono-1,5-lactone + H2O => 6-Phospho-D-gluconate + H+ | cytosol | 3.1.1.31 | WP_034709547.1 or WP_034711635.1 | -
GND: Phosphogluconate dehydrogenase | 6-Phospho-D-gluconate + Nicotinamide adenine dinucleotide phosphate => CO2 + Nicotinamide adenine dinucleotide phosphate - reduced + D-Ribulose 5-phosphate | cytosol | 1.1.1.44 | WP_034711639.1 | -
RPE: Ribulose 5-phosphate 3-epimerase | D-Ribulose 5-phosphate <=> D-Xylulose 5-phosphate | cytosol | 5.1.3.1 | WP_034713486.1 | -
RPI: Ribose-5-phosphate isomerase | Alpha-D-Ribose 5-phosphate <=> D-Ribulose 5-phosphate | cytosol | 5.3.1.6 | WP_034708981.1 | -